Fatty acid biosynthesis in Candidatus Riesia pediculischaeffi

Class: Lipid metabolism. Proteins placed by automatic annotation (unreviewed entries).

Member: enoyl-[acyl-carrier-protein] reductase (NADH) (EC 1.3.1.9). Genes: AOQ87_02090 (A0A1V0HL11)
  a 2,3-saturated acyl-[ACP] + NAD(+) = a (2E)-enoyl-[ACP] + NADH + H(+) [RHEA:10240]
Member: beta-ketoacyl-[acyl-carrier-protein] synthase III (EC 2.3.1.180). Genes: fabH (AOQ87_00920, A0A1V0HKA7)
  malonyl-[ACP] + acetyl-CoA + H(+) = 3-oxobutanoyl-[ACP] + CO2 + CoA [RHEA:12080]
Member: 3-hydroxyacyl-[acyl-carrier-protein] dehydratase (EC 4.2.1.59). Genes: AOQ87_00565 (A0A1V0HK43)
  a (3R)-hydroxyacyl-[ACP] = a (2E)-enoyl-[ACP] + H2O [RHEA:13097]
Member: 3-oxoacyl-[acyl-carrier-protein] reductase (EC 1.1.1.100). Genes: fabG (AOQ87_00910, A0A1V0HKI7)
  a (3R)-hydroxyacyl-[ACP] + NADP(+) = a 3-oxoacyl-[ACP] + NADPH + H(+) [RHEA:17397]
Member: [acyl-carrier-protein] S-malonyltransferase (EC 2.3.1.39). Genes: AOQ87_00915 (A0A1V0HL20)
  holo-[ACP] + malonyl-CoA = malonyl-[ACP] + CoA [RHEA:41792]
Other members. Genes: acpP (AOQ87_00905, A0A1V0HKK9), AOQ87_02560 (A0A1V0HL10)
